Organism: Flavobacterium bomense. Proteins placed by automatic annotation (unreviewed entries).

Sub-pathway: (S)-malate from isocitrate
Step 2 of 2: malate synthase (EC 2.3.3.9). Genes: aceB (EKL98_00610, A0A432CQQ8)
  glyoxylate + acetyl-CoA + H2O = (S)-malate + CoA + H(+) [RHEA:18181]

Pathway: glyoxylate cycle (carbohydrate metabolism) in Flavobacterium bomense.
